# Citrate cycle (TCA cycle) - Methanobacterium aridiramus
KEGG pathway mrid00020
Organism: Methanobacterium aridiramus (Prokaryotes > Archaea > Methanobacteriota > Methanobacterium)
Projected from a reference pathway through KEGG orthologs, so not all of it need apply to this organism.
Only part of this genome's gene assignments is listed here.
Class: Metabolism > Carbohydrate metabolism

[Reactions]
- Succinyl-CoA <=> Succinate. ATP + Succinate + CoA <=> ADP + Orthophosphate + Succinyl-CoA (R00405, EC 6.2.1.5). Catalysed by succinyl-CoA synthetase alpha subunit: sucD (FGU46_08090); succinyl-CoA synthetase beta subunit: sucC (FGU46_04040).
- (S)-Malate <=> Oxaloacetate. (S)-Malate + NAD+ <=> Oxaloacetate + NADH + H+ (R00342, EC 1.1.1.37). Catalysed by malate dehydrogenase: FGU46_07780.
- Pyruvate <=> Acetyl-CoA. 2 Reduced ferredoxin + Acetyl-CoA + CO2 + 2 H+ <=> 2 Oxidized ferredoxin + Pyruvate + CoA (R01196, EC 1.2.7.1). Catalysed by pyruvate ferredoxin oxidoreductase alpha subunit: porA (FGU46_07200); pyruvate ferredoxin oxidoreductase gamma subunit: FGU46_07210.
- Pyruvate => Oxaloacetate. ATP + Pyruvate + HCO3- <=> ADP + Orthophosphate + Oxaloacetate (R00344, EC 6.4.1.1). Catalysed by pyruvate carboxylase subunit B: oadA (FGU46_06685).
